Organism: Cenchrus purpureus
Source: MapMan bin assignment (PLAZA 5.0)

Genes assigned to this bin (1):
- GWHGAORA011724

MapMan bin: Protein homeostasis > ubiquitin-proteasome system > ubiquitin-fold protein conjugation > SUMO conjugation (sumoylation) > SUMO activating E1 heterodimer > small component SAE1
Identifier: 19.2.2.2.2.1
Parent bin: Protein homeostasis > ubiquitin-proteasome system > ubiquitin-fold protein conjugation > SUMO conjugation (sumoylation) > SUMO activating E1 heterodimer
